Pyrimidine synthesis in Fusobacterium mortiferum ATCC 9817
Subsystem of AGORA2 Fusobacterium mortiferum ATCC 9817, a genome-scale metabolic model of Fusobacterium mortiferum ATCC 9817, version 2.01. It holds 22 reactions and 18 genes.

1. Carbamoyl-Phosphate Synthase (Glutamine-Hydrolysing), EC 6.3.5.5
   2 ATP + L-glutamine + Water + Bicarbonate → 2 ADP + Carbamoyl phosphate + L-glutamate + 2 proton + hydrogenphosphate  (cytosol)
   Genes: 469616.3.1521_4.peg or 469616.3.1522_1.peg

2. aspartate carbamoyltransferase, EC 2.1.3.2
   L-aspartate + Carbamoyl phosphate → N-Carbamoyl-L-aspartate + proton + hydrogenphosphate  (cytosol)
   Genes: 469616.3.1612_5.peg

3. Dihydroorotase, EC 3.5.2.3
   (S)-dihydroorotate + Water ⇌ N-Carbamoyl-L-aspartate + proton  (cytosol)
   Genes: 469616.3.1616_6.peg

4. CTP Synthase (Glutamine), EC 6.3.4.2
   ATP + L-glutamine + Water + UTP → ADP + CTP + L-glutamate + 2 proton + hydrogenphosphate  (cytosol)
   Genes: 469616.3.1767_19.peg

5. (S)-Dihydroorotateoxygen oxidoreductase, EC 1.3.3.1
   (S)-dihydroorotate + O2 → Hydrogen peroxide + Orotate  (cytosol)
   Genes: 469616.3.peg.1613 and 469616.3.peg.1614

6. Orotidine-5-phosphate pyrophosphate phosphoribosyltransferase, EC 2.4.2.10
   Orotate + 5-Phospho-alpha-D-ribose 1-diphosphate → Orotidine 5-phosphate + Diphosphate  (cytosol)
   Genes: 469616.3.1617_13.peg

7. Orotidine-5-Phosphate Decarboxylase, EC 4.1.1.23
   proton + Orotidine 5-phosphate → Carbon dioxide + UMP  (cytosol)
   Genes: 469616.3.1615_14.peg

8. Uridine Kinase (ATP:Uridine), EC 2.7.1.213, 2.7.1.48
   ATP + Uridine → ADP + proton + UMP  (cytosol)
   Genes: 469616.3.peg.1237 or 469616.3.peg.27

9. cytidine kinase (dCTP:Cytidine), EC 2.7.1.48
   Cytidine + dCTP → CMP + dCDP + proton  (cytosol)
   Genes: 469616.3.peg.27

10. cytidine kinase (dUTP:Cytidine), EC 2.7.1.48
   Cytidine + dUTP → CMP + dUDP + proton  (cytosol)
   Genes: 469616.3.peg.27

11. cytidine kinase (dATP:Cytidine), EC 2.7.1.48
   Cytidine + dATP → CMP + dADP + proton  (cytosol)
   Genes: 469616.3.peg.27

12. cytidine kinase (dGTP:Cytidine), EC 2.7.1.48
   Cytidine + dGTP → CMP + dGDP + proton  (cytosol)
   Genes: 469616.3.peg.27

13. cytidine kinase (dTTP:Cytidine), EC 2.7.1.48
   Cytidine + dTTP → CMP + dTDP + proton  (cytosol)
   Genes: 469616.3.peg.27

14. uridine kinase (GTP:Uridine), EC 2.7.1.48
   GTP + Uridine → GDP + proton + UMP  (cytosol)
   Genes: 469616.3.peg.1237 or 469616.3.peg.27

15. uridine kinase (ITP:Uridine), EC 2.7.1.48
   ITP(3-) + Uridine → proton + IDP(3-) + UMP  (cytosol)
   Genes: 469616.3.peg.1237 or 469616.3.peg.27

16. uridine kinase (UTP:Uridine), EC 2.7.1.48
   Uridine + UTP → proton + UDP + UMP  (cytosol)
   Genes: 469616.3.peg.27

17. uridine kinase (dCTP:Uridine), EC 2.7.1.48
   dCTP + Uridine → dCDP + proton + UMP  (cytosol)
   Genes: 469616.3.peg.27

18. uridine kinase (dUTP:Uridine), EC 2.7.1.48
   dUTP + Uridine → dUDP + proton + UMP  (cytosol)
   Genes: 469616.3.peg.27

19. uridine kinase (dATP:Uridine), EC 2.7.1.48
   dATP + Uridine → dADP + proton + UMP  (cytosol)
   Genes: 469616.3.peg.27

20. uridine kinase (dGTP:Uridine), EC 2.7.1.48
   dGTP + Uridine → dGDP + proton + UMP  (cytosol)
   Genes: 469616.3.peg.27

21. uridine kinase (dTTP:Uridine), EC 2.7.1.48
   dTTP + Uridine → dTDP + proton + UMP  (cytosol)
   Genes: 469616.3.peg.27

22. yUMP synthetase, EC 4.2.1.70
   alpha-D-Ribose 5-phosphate + uracil ⇌ Water + Pseudouridine 5-phosphate  (cytosol)
   Genes: (469616.3.peg.1157 and 469616.3.peg.1228 and 469616.3.peg.2436) or (469616.3.peg.1157 and 469616.3.peg.1228 and 469616.3.peg.473) or (469616.3.peg.1228 and 469616.3.peg.1674 and 469616.3.peg.2436) or (469616.3.peg.1228 and 469616.3.peg.1674 and 469616.3.peg.473) or (469616.3.peg.2296 and 469616.3.peg.696)

Genes: 469616.3.1612_5.peg, 469616.3.1521_4.peg, 469616.3.1522_1.peg, 469616.3.1767_19.peg, 469616.3.peg.1613, 469616.3.peg.1614, 469616.3.1616_6.peg, 469616.3.1615_14.peg, 469616.3.1617_13.peg, 469616.3.peg.1237, 469616.3.peg.27, 469616.3.peg.1157, 469616.3.peg.1228, 469616.3.peg.2436, 469616.3.peg.473, 469616.3.peg.1674, 469616.3.peg.2296, 469616.3.peg.696